Biosynthesis of unsaturated fatty acids - Antarcticibacterium flavum
KEGG pathway afla01040
Organism: Antarcticibacterium flavum (Prokaryotes > Bacteria > Bacteroidota > Antarcticibacterium)
Derived from the reference map by orthology, which does not show that the pathway is active here.
Class: Metabolism > Lipid metabolism

Reactions:
- Palmitoyl-CoA => Hexadecanoic acid. Palmitoyl-CoA + H2O <=> CoA + Hexadecanoic acid (R01274, EC 3.1.2.2, 3.1.2.-). Catalysed by acyl-CoA thioesterase I: FHG64_03345.
- Octadecanoyl-[acyl-carrier protein] => Oleoyl-[acyl-carrier protein]. Octadecanoyl-[acyl-carrier protein] + 2 Reduced ferredoxin + Oxygen + 2 H+ <=> Oleoyl-[acyl-carrier protein] + 2 Oxidized ferredoxin + 2 H2O (R03370, EC 1.14.19.2). Catalysed by acyl-[acyl-carrier protein] desaturase: FHG64_09110.
